Triacylglycerol biosynthesis in Qipengyuania marisflavi

Class: Glycerolipid metabolism. Proteins placed by automatic annotation (unreviewed entries).

Member: diacylglycerol O-acyltransferase (EC 2.3.1.20). Genes: FEV51_05915 (A0A5S3P799)
  an acyl-CoA + a 1,2-diacyl-sn-glycerol = a triacyl-sn-glycerol + CoA [RHEA:10868]
